Hypericibacter-adhaerens (paromita98/RECONSTRUCTION-OF-GENOME-SCALE-METABOLIC-MODEL): glucosinolate biosynthesis from tetrahomomethionine
Organism: Hypericibacter adhaerens
7 reactions and 9 genes.

1. L-Cysteine hydrogen-sulfide-lyase (deaminating; pyruvate-forming), EC 4.4.1.1, 4.2.1.15
   H2O + L-Cysteine → H+ + Pyruvate + NH3 + H2S  (cytosol)
   Genes: NZ_CP042582_1_2001682_2000567 or NZ_CP042582_1_2053020_2051755 or NZ_CP042582_1_2345507_2344350 or NZ_CP042582_1_3045948_3047219 or NZ_CP042582_1_3414638_3413553 or NZ_CP042582_1_4412804_4411545 or NZ_CP042582_1_4787414_4786149 or NZ_CP042582_1_4916382_4915231

2. L-Cystine L-Cysteine-lyase (deaminating), EC 4.4.1.1, 4.2.1.15
   H2O + L-Cystine ⇌ Pyruvate + NH3 + Thiocysteine  (cytosol)
   Genes: NZ_CP042582_1_2001682_2000567 or NZ_CP042582_1_2053020_2051755 or NZ_CP042582_1_2345507_2344350 or NZ_CP042582_1_3045948_3047219 or NZ_CP042582_1_3414638_3413553 or NZ_CP042582_1_4412804_4411545 or NZ_CP042582_1_4787414_4786149 or NZ_CP042582_1_4916382_4915231

3. Cystathionine L-homocysteine-lyase (deaminating), EC 4.4.1.13, 4.4.1.6, 4.4.1.8
   H2O + Cystathionine → Pyruvate + NH3 + Homocysteine  (cytosol)
   Genes: NZ_CP042582_1_2762627_2763820

4. Selenocystathionine L-homocysteine-lyase (deaminating), EC 4.4.1.13, 4.4.1.6, 4.4.1.8
   H2O + Selenocystathionine → Pyruvate + NH3 + Selenohomocysteine  (cytosol)
   Genes: NZ_CP042582_1_2762627_2763820

5. S-Alkyl-L-cysteine alkylthiol-lyase (deaminating), EC 4.4.1.13, 4.4.1.6, 4.4.1.8
   H2O + H+ + S-Alkyl-L-cysteine → Pyruvate + NH3 + Alkyl thiol  (cytosol)
   Genes: NZ_CP042582_1_2762627_2763820

6. RS-CH2-CH(NH3+)COO- thiol-lyase (deaminating), EC 4.4.1.13, 4.4.1.6, 4.4.1.8
   H2O + H+ + S-Aryl-L-cysteine → Pyruvate + NH3 + RSH  (cytosol)
   Genes: NZ_CP042582_1_2762627_2763820

7. L-cystathionine L-homocysteine-lyase (deaminating; pyruvate-forming), EC 4.4.1.13, 4.4.1.6, 4.4.1.8
   H2O + (2R)-2-azaniumyl-4-{[(2R)-2-azaniumyl-2-carboxylatoethyl]sulfanyl}butanoate → Pyruvate + NH3 + Homocysteine  (cytosol)
   Genes: NZ_CP042582_1_2762627_2763820

Genes: NZ_CP042582_1_2001682_2000567, NZ_CP042582_1_2053020_2051755, NZ_CP042582_1_2345507_2344350, NZ_CP042582_1_3045948_3047219, NZ_CP042582_1_3414638_3413553, NZ_CP042582_1_4412804_4411545, NZ_CP042582_1_4787414_4786149, NZ_CP042582_1_4916382_4915231, NZ_CP042582_1_2762627_2763820